Organism: Thermopolyspora flexuosa. Proteins placed by automatic annotation (unreviewed entries).

Sub-pathway: 5-aminolevulinate from L-glutamyl-tRNA(Glu)
Step 1 of 2: glutamyl-tRNA reductase (EC 1.2.1.70). Genes: hemA (FHX40_4138, A0A543J3G3)
  (S)-4-amino-5-oxopentanoate + tRNA(Glu) + NADP(+) = L-glutamyl-tRNA(Glu) + NADPH + H(+) [RHEA:12344]
Step 2 of 2: glutamate-1-semialdehyde 2,1-aminomutase (EC 5.4.3.8). Genes: hemL (FHX40_4133, A0A543J3H5)
  (S)-4-amino-5-oxopentanoate = 5-aminolevulinate [RHEA:14265]

Sub-pathway: coproporphyrinogen-III from 5-aminolevulinate
Step 1 of 4: porphobilinogen synthase (EC 4.2.1.24). Genes: FHX40_4135 (A0A543J3I3)
  2 5-aminolevulinate = porphobilinogen + 2 H2O + H(+) [RHEA:24064]
Step 4 of 4: uroporphyrinogen decarboxylase (EC 4.1.1.37). Genes: hemE (FHX40_1381, A0A543IVV1)
  uroporphyrinogen III + 4 H(+) = coproporphyrinogen III + 4 CO2 [RHEA:19865]

Pathway: protoporphyrin-IX biosynthesis (porphyrin-containing compound metabolism) in Thermopolyspora flexuosa.
